# NUDT14
Organism: Homo sapiens
Evidence: text mining, prediction, high-throughput screens or automatic expansion of pathway diagrams; not curated as such by hand
Identifier: O95848
Protein name: Uridine diphosphate glucose pyrophosphatase NUDT14

Text-mined or predicted regulation:
Transcription factors without a cited paper, each regulates transcription of NUDT14: CTCF, EGR1, ESR1, ETS1, FOXA1, HNF4A, TFAP2C [PAZAR, DoRothEA confidence D]; SNAI2 [HOCOMOCO, ReMap, DoRothEA confidence C]; ZBTB7A [ReMap, DoRothEA confidence D]